EMBL GEMs Paenibacillus dendritiformis C454: genome-scale metabolic model of Paenibacillus dendritiformis C454
Built automatically with CarveMe from the RefSeq genome (Machado et al. 2018, PMID 30192979).

The model has 1683 reactions, 1204 metabolites and 970 genes. Metabolites by compartment: cytosol 831, periplasm 187, extracellular space 186.
The model file names no subsystems; reactions are grouped by the subsystem or pathway that their identifiers have in BiGG, VMH, KEGG or MetaCyc, so a group may be only a fragment of its pathway.

Subsystems (reactions, genes):
- Exchange and demand reactions: 185, 0
- Glycerophospholipid metabolism: 130, 19
- Transport, Inner Membrane: 118, 70
- Cell Envelope Biosynthesis: 110, 61
- Transport: 104, 140
- Cofactor and Prosthetic Group Biosynthesis: 101, 105
- Nucleotide Salvage Pathway: 94, 62
- Alternate Carbon Metabolism: 89, 97
- Transport, Outer Membrane Porin: 75, 2
- Membrane Lipid Metabolism: 48, 23
- Transport, extracellular: 38, 28
- Arginine and proline metabolism: 30, 34
- Inorganic Ion Transport and Metabolism: 27, 17
- Amino acids and related molecules: 24, 20
- Murein Recycling: 23, 8
- Purine and Pyrimidine Biosynthesis: 20, 21
- Glycolysis / Gluconeogenesis: 20, 32
- Tyrosine, Tryptophan, and Phenylalanine Metabolism: 20, 26
- Reactions with no subsystem: 18, 15
- Valine, leucine, and isoleucine metabolism: 17, 14
- Methionine Metabolism: 16, 13
- Murein Biosynthesis: 13, 6
- Transport, Outer Membrane: 12, 2
- Cysteine Metabolism: 12, 14
- Membrane Metabolism: 12, 5
- Threonine and Lysine Metabolism: 12, 13
- Nucleotides and nucleic acids: 11, 6
- Citric Acid Cycle: 11, 14
- Folate Metabolism: 11, 13
- Carbohydrates and related molecules: 11, 10
- Histidine metabolism: 11, 12
- Glycine and Serine Metabolism: 11, 13
- Pentose phosphate pathway: 11, 13
- Oxidative Phosphorylation: 10, 26
- Nitrogen metabolism: 9, 6
- 4 hydroxyphenylacetate catabolism: 8, 8
- Amino Acid Metabolism: 8, 4
- Pyruvate metabolism: 8, 9
- Lipids: 7, 12
- Aromatic Compound degradation: 7, 1
- Valine, leucine and isoleucine degradation: 7, 6
- Vitamins and Cofactor Biosynthesis: 6, 6
- Fatty acid activation: 6, 3
- Anaplerotic Reactions: 6, 7
- Aromatic Compounds Degradation, B Ketoadipate pathway: 5, 1
- TCA cycle: 5, 4
- Alanine and Aspartate Metabolism: 5, 11
- Methylglyoxal Metabolism: 5, 7
- Energy Metabolism: 5, 3
- Glyoxylate and dicarboxylate metabolism: 5, 5
- Butanoate metabolism: 4, 4
- Glycine, serine and threonine metabolism: 4, 3
- Membrane bioenergetics: 4, 11
- Pyrimidine metabolism: 4, 4
- Galactose metabolism: 4, 2
- Central Metabolism: 4, 7
- Glutamate metabolism: 4, 6
- NAD Metabolism: 4, 5
- Fatty Acid Degradation: 3, 7
- Glycerolipid metabolism: 3, 7
- Starch and sucrose metabolism: 3, 4
- Fatty Acid Metabolism: 3, 0
- Fructose and mannose metabolism: 3, 5
- Fatty acid synthesis: 3, 9
- Mannan Metabolism: 3, 1
- 1 2 Propanediol Catabolism: 2, 1
- Propanoate metabolism: 2, 2
- Nucleotide Metabolism: 2, 2
- Nucleotides: 2, 2
- Purine metabolism: 2, 1
- Sulfur metabolism: 2, 1
- Alternate Carbon and Nitrogen source, Amines and Polyamines Metabolism: 2, 2
- Other Amino Acid Metabolism: 2, 1
- Folate biosynthesis: 2, 2
- Riboflavin metabolism: 2, 2
- Phosphate and sulfur: 2, 0
- Glucan Metabolism: 2, 2
- Glyoxylate Metabolism: 2, 2
- Nitrite metabolism: 2, 2
- Tyrosine metabolism: 2, 3
- Mannitol Metabolism: 2, 1
- Biomass and maintenance functions: 2, 3
- Xylan Metabolism: 2, 2
- Benzoate degradation: 1, 2
- Vitamins & Cofactor Biosynthesis: 1, 2
- Alternate Carbon, Butanediol Metabolism: 1, 3
- Purine metabolism (De novo): 1, 2
- Redox Metabolism: 1, 2
- Starch metabolism: 1, 1
- Coenzymes and prosthetic groups: 1, 1
- Cellulose Metabolism: 1, 0
- UTP/CTP de novo Synthesis: 1, 1
- Iron uptake and metabolism: 1, 0
- Photosynthesis: 1, 0
- Respiratory chain: 1, 0
- One carbon pool by folate: 1, 1
- Glycogen Metabolism: 1, 1
- Calvin cycle/Pentose phosphate pathway: 1, 1
- Glutathione metabolism: 1, 1
- Terpenoid backbone biosynthesis: 1, 1
- Fatty acid elongation: 1, 8
- Laminarine Metabolism: 1, 2
- Inositol Metabolism: 1, 1
- Nicotinate and nicotinamide metabolism: 1, 1
- Nitrate Reduction Pathway: 1, 0
- Photorespiration/Glyoxylate Degredation: 1, 1
- Vitamin B6 metabolism: 1, 1
- Raffinose Metabolism: 1, 2
- Alternate Carbon source: 1, 2
- Pentose and glucuronate interconversions: 1, 1
- Secondary transporters: 1, 0
- Cofactor Metabolism: 1, 0
- Glycogen and sucrose metabolism: 1, 1
- FUM transport: 1, 1
- Lipopolysaccharide biosynthesis: 1, 1
- Cofactor and Prosthetic Group Metabolism: 1, 4
- Thiamine metabolism: 1, 1
- Tryptophan metabolism: 1, 5
- Aminosugar metabolism: 1, 1
- UREA CYCLE: 1, 7

Biomass reaction Biomass reaction: 0.000215957 10-Formyltetrahydrofolate + 0.497466 L-Alanine + 0.000215957 S-Adenosyl-L-methionine + 0.286451 L-Arginine + 0.233442 L-Asparagine + 0.233442 L-Aspartate + 52.4155 ATP + 0.00504062 Calcium + 0.00504062 Chloride + 0.000557809 Coenzyme A + 9.68419e-05 Co2+ + 0.129292 CTP + 0.000686609 Cu2+ + 0.0886878 L-Cysteine + 0.0253397 DATP + 0.0261638 DCTP + 0.0261638 DGTP + 0.0253397 DTTP + 0.000215957 Flavin adenine dinucleotide oxidized + 0.00650293 Fe2+ + 0.00756142 Fe3+ + 0.254849 L-Glutamine + 0.254849 L-Glutamate + 0.59329 Glycine + 0.208303 GTP + 47.0666 H2O + 0.0917461 L-Histidine + 0.281354 L-Isoleucine + 0.189029 Potassium + 0.436303 L-Leucine + 0.332324 L-Lysine + 0.148832 L-Methionine + 0.00840103 Magnesium + 0.000215957 5,10-Methylenetetrahydrofolate + 0.000669178 Mn2+ + 9.68419e-05 Menaquinol 8 + 0.00177318 Nicotinamide adenine dinucleotide + 0.000432883 Nicotinamide adenine dinucleotide phosphate + 0.179414 L-Phenylalanine + 0.214074 L-Proline + 0.000215957 Pyridoxal 5'-phosphate + 0.000215957 Riboflavin + 0.208977 L-Serine + 0.004201 Sulfate + 0.000215957 5,6,7,8-Tetrahydrofolate + 0.000215957 Thiamine diphosphate + 0.245675 L-Threonine + 0.0550478 L-Tryptophan + 0.133541 L-Tyrosine + 0.0968419 Undecaprenyl-diphospho-N-acetylmuramoyl-(N-acetylglucosamine)-L-ala-D-glu-meso-2,6-diaminopimeloyl-D-ala-D-ala + 0.139553 UTP + 0.409798 L-Valine + 0.000330231 Zinc => 52.2462 ADP + 52.2462 H+ + 52.242 Phosphate + 0.749462 Diphosphate